1-deoxy-D-xylulose 5-phosphate biosynthesis in Pseudoflavonifractor capillosus ATCC 29799

Class: Metabolic intermediate biosynthesis. Proteins placed by automatic annotation (unreviewed entries).

Sub-pathway: 1-deoxy-D-xylulose 5-phosphate from D-glyceraldehyde 3-phosphate and pyruvate
Step 1 of 1: 1-deoxy-D-xylulose-5-phosphate synthase (EC 2.2.1.7). Genes: dxs (BACCAP_02024, A6NUY9)
  D-glyceraldehyde 3-phosphate + pyruvate + H(+) = 1-deoxy-D-xylulose 5-phosphate + CO2 [RHEA:12605]
